Carbohydrate-active enzymes of one genome, by CAZy family (locus or protein name [GenBank protein]).
Glycoside Hydrolases (GH) in 38 proteins; GlycosylTransferases (GT) in 33 proteins; Carbohydrate Esterases (CE) in 4 proteins; Auxiliary Activitys (AA) in 1 proteins; Carbohydrate-Binding Modules (CBM) in 8 proteins

GH1
  llmg_0190 [CAL96796.1]
  llmg_0441 [CAL97045.1]
  llmg_0751 [CAL97355.1]
  llmg_0959+llmg_0960 (fragment) [CAL97551.1]
  llmg_1004 (fragment) [CAL97598.1]
  b-(6 phospho)-glucosidase (llmg_1046) [CAL97639.1]
  llmg_1455 [CAL98035.1]
  llmg_1738 [CAL98310.1]
GH3
  llmg_0494 [CAL97098.1]
  llmg_1456 [CAL98036.1]
GH5
  llmg_1321 [CAL97912.1]
GH8
  llmg_1166+llmg_1167 (fragment) [CAL97759.1]
GH13
  llmg_0741 [CAL97345.1]
  llmg_0743 [CAL97347.1]
  llmg_0744 [CAL97348.1]
GH18+CBM5
  llmg_2199 [CAL98766.1]
GH23
  llmg_0564 [CAL97166.1]
GH25
  llmg_0229 [CAL96835.1]
  llmg_1417 [CAL98000.1]
  llmg_2082 [CAL98649.1]
GH25+CBM50+CBM50
  llmg_0851 [CAL97446.1]
GH31
  α-1,3-glucosidase (LlGH31_u1; lmg_1836) [CAL98407.1]
GH43
  llmg_1608 [CAL98182.1]
GH43+CBM91
  llmg_1320 (fragment) [CAL97911.1]
GH65
  llmg_0455 [CAL97059.1]
  llmg_0487 [CAL97091.1]
  llmg_0745 [CAL97349.1]
GH67
  llmg_1169 [CAL97762.1]
GH73
  peptidoglycan hydrolase (AcmB; llmg_2165) [CAC93669.1]
  llmg_1087 [CAL97681.1]
GH73+CBM50+CBM50+CBM50
  N-acetylglucosaminidase / peptidoglycan hydrolase (AcmA;llmg_0280) [AAC33367.1]
  llmg_0509 [CAL97113.1]
GH115
  llmg_1014 [CAL97608.1]
GH170
  llmg_1428 [CAL98010.1]
  llmg_0186 [CAL96792.1]
GT2
  llmg_0114 [CAL96721.1]
  llmg_0134 [CAL96741.1]
  llmg_0212 [CAL96818.1]
  llmg_0216 [CAL96822.1]
  llmg_0218 [CAL96824.1]
  llmg_0221 [CAL96827.1]
  llmg_0600 [CAL97200.1]
  llmg_0646 [CAL97248.1]
  llmg_1215 [CAL97806.1]
  llmg_1521 [CAL98097.1]
  llmg_1620 [CAL98194.1]
  llmg_1621 [CAL98195.1]
  llmg_1667 [CAL98241.1]
  llmg_1710 [CAL98283.1]
  llmg_2344 (fragment) [CAL98908.1]
  llmg_2350 [CAL98914.1]
  llmg_2351 [CAL98915.1]
GT2+GT2
  llmg_1617 [CAL98191.1]
GT4
  llmg_0211 [CAL96817.1]
  llmg_2420 [CAL98984.1]
  llmg_2421 [CAL98985.1]
GT5
  llmg_1872 [CAL98442.1]
GT8
  llmg_1708 [CAL98281.1]
GT11
  llmg_2349 (possible fragment) [CAL98913.1]
GT28
  llmg_0913 [CAL97507.1]
GT35
  llmg_1871 [CAL98441.1]
GT51
  llmg_0402 [CAL97007.1]
  llmg_0511 [CAL97115.1]
  llmg_2392 [CAL98955.1]
GT113
  llmg_0223 [CAL96829.1]
GT119
  llmg_0633 (Ftsw1) [CAL97235.1]
  llmg_1643 (RodA) [CAL98217.1]
GTnc
  llmg_0220 [CAL96826.1]
CE4
  llmg_0293 [CAL96900.1]
  llmg_0649 [CAL97251.1]
  llmg_1168 [CAL97761.1]
CE9
  llmg_1117 [CAL97711.1]
AA10
  llmg_2200 [CAL98767.1]
CBM34+GH13
  llmg_0740 [CAL97344.1]
  llmg_1869 [CAL98439.1]
CBM48+GH13
  llmg_0158 [CAL96765.1]

Name of this entry: Lactococcus cremoris subsp. cremoris MG1363.